A KEGG organism pathway
Organism: Brucella vulpis (Prokaryotes > Bacteria > Alphaproteobacteria > Brucella)
Genes are placed on KEGG's reference pathway by orthology. The organism may not use every step.

[Reactions]
  1D-myo-Inositol 3-phosphate => myo-Inositol. 1D-myo-Inositol 3-phosphate + H2O <=> myo-Inositol + Orthophosphate (R01187, EC 3.1.3.25). Catalysed by myo-inositol-1(or 4)-monophosphatase: BF3285c1_1149, BF3285c2_0250, BF3285c2_0886.
  Inositol 1-phosphate => myo-Inositol. Inositol 1-phosphate + H2O <=> myo-Inositol + Orthophosphate (R01185, EC 3.1.3.25). Catalysed by myo-inositol-1(or 4)-monophosphatase: BF3285c1_1149, BF3285c2_0250, BF3285c2_0886.
  myo-Inositol <=> 2,4,6/3,5-Pentahydroxycyclohexanone. myo-Inositol + NAD+ <=> 2,4,6/3,5-Pentahydroxycyclohexanone + NADH + H+ (R01183, EC 1.1.1.18). Catalysed by myo-inositol 2-dehydrogenase / D-chiro-inositol 1-dehydrogenase: BF3285c2_0243.
  2,4,6/3,5-Pentahydroxycyclohexanone <=> 3D-3,5/4-Trihydroxycyclohexane-1,2-dione. 2,4,6/3,5-Pentahydroxycyclohexanone <=> 3D-3,5/4-Trihydroxycyclohexane-1,2-dione + H2O (R02782, EC 4.2.1.44). Catalysed by inosose dehydratase: iolE (BF3285c2_0247).
  3D-3,5/4-Trihydroxycyclohexane-1,2-dione => 5-Deoxy-D-glucuronate. 3D-3,5/4-Trihydroxycyclohexane-1,2-dione + H2O <=> 5-Deoxy-D-glucuronate (R08603, EC 3.7.1.22). Catalysed by 3D-(3,5/4)-trihydroxycyclohexane-1,2-dione acylhydrolase (decyclizing): BF3285c2_0246.
  5-Deoxy-D-glucuronate <=> 2-Deoxy-5-keto-D-gluconic acid (R08503, EC 5.3.1.30). Catalysed by 5-deoxy-glucuronate isomerase: iolB (BF3285c2_0248).
  2-Deoxy-5-keto-D-gluconic acid => 2-Deoxy-5-keto-D-gluconic acid 6-phosphate. 2-Deoxy-5-keto-D-gluconic acid + ATP <=> 2-Deoxy-5-keto-D-gluconic acid 6-phosphate + ADP (R05661, EC 2.7.1.92). Catalysed by 5-dehydro-2-deoxygluconokinase: BF3285c2_0245.
  3-Oxopropanoate => Acetyl-CoA. 3-Oxopropanoate + CoA + NAD+ <=> Acetyl-CoA + CO2 + NADH + H+ (R00705, EC 1.2.1.18, 1.2.1.27). Catalysed by malonate-semialdehyde dehydrogenase (acetylating) / methylmalonate-semialdehyde dehydrogenase: BF3285c1_1039.
  3-Oxopropanoate => Acetyl-CoA. 3-Oxopropanoate + CoA + NADP+ <=> Acetyl-CoA + CO2 + NADPH + H+ (R00706, EC 1.2.1.18). Catalysed by malonate-semialdehyde dehydrogenase (acetylating) / methylmalonate-semialdehyde dehydrogenase: BF3285c1_1039.
  Glycerone phosphate => D-Glyceraldehyde 3-phosphate. D-Glyceraldehyde 3-phosphate <=> Glycerone phosphate (R01015, EC 5.3.1.1). Catalysed by triosephosphate isomerase (TIM): tpiA (BF3285c1_1951).
  myo-Inositol 4-phosphate => myo-Inositol. myo-Inositol 4-phosphate + H2O <=> myo-Inositol + Orthophosphate (R01186, EC 3.1.3.25). Catalysed by myo-inositol-1(or 4)-monophosphatase: BF3285c1_1149, BF3285c2_0250, BF3285c2_0886.
  1D-chiro-Inositol <=> 1-Keto-D-chiro-inositol. 1D-chiro-Inositol + NAD+ <=> 1-Keto-D-chiro-inositol + NADH + H+ (R09951, EC 1.1.1.369). Catalysed by myo-inositol 2-dehydrogenase / D-chiro-inositol 1-dehydrogenase: BF3285c2_0243.

This pathway is Inositol phosphate metabolism - Brucella vulpis.
KEGG pathway bvl00562
Class: Metabolism > Carbohydrate metabolism
